Organism: Capsicum annuum

Inferred computationally, by protein orthology, from the curated rice pathway; names of forms and residue numbers follow that pathway's proteins.

Steps, following the curated links (steps without a link are placed after those that make their inputs):

Reaction 1: Tyrosine aminotransferase
Equation: L-Tyr + 2OG → L-Glu + HPP
Takes place in: cytosol
Enzyme or catalyst: Homologues of aminotransferase / tyrosine transaminase, L-tyrosine:2-oxoglutarate transaminase activity (EC 2.6.1.5)
Where:
  L-Tyr = L-tyrosine zwitterion
  2OG = 2-oxoglutarate(2-)
  L-Glu = L-glutamate(1-)
  HPP = 3-(4-hydroxyphenyl)pyruvate
  Homologues of aminotransferase / tyrosine transaminase = any of T459_30777, T459_13551, T459_20208, LOC107851104, LOC107878340, T459_24860, LOC107845345, LOC107878342, T459_33238, T459_30775
Next: step 2

Reaction 2: Conversion of HPP to HGTA
Equation: HPP + O2 → CO2 + HGTA
Takes place in: cytosol
Enzyme or catalyst: LOC107870882, 4-hydroxyphenylpyruvate dioxygenase activity (EC 1.13.11.27)
Where:
  HGTA = homogentisate
Next: step 3
Leads on, in another pathway, to: Conversion of HGTA to MPBQ

Reaction 3: Homogentisate 1,2-dioxygenase
Equation: O2 + HGTA → 4MAA
Takes place in: cytosol
Enzyme or catalyst: T459_23803, homogentisate 1,2-dioxygenase activity (EC 1.13.11.5)
Where:
  4MAA = 4-maleylacetoacetate
Next: step 4

Reaction 4: Maleylacetoacetate isomerase
Equation: 4MAA → 4FAA
Takes place in: cytosol
Enzyme or catalyst: Homologues of glutathione S-transferase / maleylacetoacetate isomerase, maleylacetoacetate isomerase activity (EC 5.2.1.2)
Where:
  4FAA = 4-fumarylacetoacetate(2-)
  Homologues of glutathione S-transferase / maleylacetoacetate isomerase = any of T459_33949, T459_33948
Next: step 5

Reaction 5: Fumarylacetoacetase
Equation: H2O + 4FAA → fumarate + ACA
Takes place in: mitochondrion
Enzyme or catalyst: fumarylacetoacetase, fumarylacetoacetase activity (EC 3.7.1.2)
Where:
  fumarate = fumaric acid
  ACA = acetoacetic acid
  fumarylacetoacetase = any of LOC107879874, Homologues of fumarylacetoacetase
  Homologues of fumarylacetoacetase = any of LOC107870106, LOC107851284

Reaction 6: Tyrosine aminotransferase
Equation: L-Tyr [plastid] + 2OG [plastid stroma] → L-Glu [plastid stroma] + p-hydroxyphenylpyruvate [plastid]
Enzyme or catalyst: LOC107851006 [plastid], L-tyrosine:2-oxoglutarate transaminase activity (EC 2.6.1.5)
Where:
  p-hydroxyphenylpyruvate = 4-hydroxyphenylpyruvic acid

Participating genes (18): LOC107845345, LOC107851006, LOC107851104, LOC107851284, LOC107870106, LOC107870882, LOC107878340, LOC107878342, LOC107879874, T459_13551, T459_20208, T459_23803, T459_24860, T459_30775, T459_30777, T459_33238, T459_33948, T459_33949

These steps make up the pathway: tyrosine degradation I
Plant Reactome R-CAN-1119506

Part of: Amino acid catabolism